L-arginine biosynthesis in Mycolicibacterium canariasense

Class: Amino-acid biosynthesis. Proteins placed by automatic annotation (unreviewed entries).

Sub-pathway: N(2)-acetyl-L-ornithine from L-glutamate
Step 1 of 4: amino-acid N-acetyltransferase (EC 2.3.1.1); glutamate N-acetyltransferase (EC 2.3.1.35). Genes: argJ (RMCC_5049, A0A100WGJ1)
  L-glutamate + acetyl-CoA = N-acetyl-L-glutamate + CoA + H(+) [RHEA:24292]
  N(2)-acetyl-L-ornithine + L-glutamate = N-acetyl-L-glutamate + L-ornithine [RHEA:15349]
Step 2 of 4: acetylglutamate kinase (EC 2.7.2.8). Genes: argB (RMCC_5048, A0A100WHF7)
  N-acetyl-L-glutamate + ATP = N-acetyl-L-glutamyl 5-phosphate + ADP [RHEA:14629]
Step 3 of 4: N-acetyl-gamma-glutamyl-phosphate reductase (EC 1.2.1.38). Genes: argC (RMCC_5050, A0A117IBJ9)
  N-acetyl-L-glutamate 5-semialdehyde + phosphate + NADP(+) = N-acetyl-L-glutamyl 5-phosphate + NADPH + H(+) [RHEA:21588]
Step 4 of 4: acetylornithine transaminase (EC 2.6.1.11). Genes: argD (RMCC_5047, A0A100WGY8)
  N(2)-acetyl-L-ornithine + 2-oxoglutarate = N-acetyl-L-glutamate 5-semialdehyde + L-glutamate [RHEA:18049]

Sub-pathway: carbamoyl phosphate from bicarbonate
Step 1 of 1: carbamoyl-phosphate synthase (glutamine-hydrolyzing) (EC 6.3.5.5). Genes: carA (RMCC_1224, A0A100WA36)
  hydrogencarbonate + L-glutamine + 2 ATP + H2O = carbamoyl phosphate + L-glutamate + 2 ADP + phosphate + 2 H(+) [RHEA:18633]
  L-glutamine + H2O = L-glutamate + NH4(+) [RHEA:15889]
Step 1 of 1: carbamoyl-phosphate synthase (glutamine-hydrolyzing) (EC 6.3.5.5); carbamoyl-phosphate synthase (ammonia) (EC 6.3.4.16). Genes: carB (RMCC_1223, A0A100W9Q5)
  hydrogencarbonate + L-glutamine + 2 ATP + H2O = carbamoyl phosphate + L-glutamate + 2 ADP + phosphate + 2 H(+) [RHEA:18633]
  hydrogencarbonate + NH4(+) + 2 ATP = carbamoyl phosphate + 2 ADP + phosphate + 2 H(+) [RHEA:18029]

Sub-pathway: L-arginine from L-ornithine and carbamoyl phosphate
Step 2 of 3: argininosuccinate synthase (EC 6.3.4.5). Genes: argG (RMCC_5044, A0A100WHN9)
  L-citrulline + L-aspartate + ATP = 2-(N(omega)-L-arginino)succinate + AMP + diphosphate + H(+) [RHEA:10932]
Step 3 of 3: argininosuccinate lyase (EC 4.3.2.1). Genes: argH (RMCC_5043, A0A100WHV9)
  2-(N(omega)-L-arginino)succinate = fumarate + L-arginine [RHEA:24020]

Not placed at a step:
Other members. Genes: argR (RMCC_5045, A0A100WH48)
